Pathway: Biotin metabolism - Aquarana catesbeiana (American bullfrog)
KEGG pathway acat00780
Organism: Aquarana catesbeiana (American bullfrog) (Eukaryotes > Animals > Amphibians > Anura)
Derived from the reference map by orthology, which does not show that the pathway is active here.
Class: Metabolism > Metabolism of cofactors and vitamins

Biotin (vitamin H or vitamin B7) is the essential cofactor of biotin-dependent carboxylases, such as pyruvate carboxylase and acetyl-CoA carboxylase. Mammals cannot synthesize biotin, while in bacteria, fungi, and plants it is synthesized from pimelate thioester through different pathways. In E. coli and many organisms, pimelate thioester is derived from malonyl-ACP. The pathway starts with the methylation to malonyl-ACP methyl ester, followed by the fatty acid chain elongation cycle to form pimeloyl-ACP methyl ester, which is then demethylated to form pimeloyl-ACP. Pimeloyl-ACP is converted to biotin through the final four steps in the biotin bicyclic ring assembly, which are conserved among biotin-producing organisms. In B. subtilis, biotin is derived from pimeloyl-ACP formed by oxidative cleavage of long-chain acyl-ACPs. Some bacteria synthesize biotin from pimeloyl-CoA derived from pimelate. Biotin is covalently attached to biotin-dependent carboxylase by biotin protein ligase, also known as holocarboxylase synthase in mammals, to form an active holocarboxylase. After degradation of the biotinylated carboxylase into biocytin, it is further degraded by biotinidase to release free biotin, which is recycled in holocarboxylase synthesis. Biotin is catabolized by beta-oxidation of the valeric acid side chain or oxidation of sulfur in the heterocyclic ring.

Reactions
- Malonyl-[acp] methyl ester => 3-Ketoglutaryl-[acp] methyl ester. Malonyl-[acp] methyl ester + Malonyl-[acyl-carrier protein] <=> 3-Ketoglutaryl-[acp] methyl ester + CO2 + Acyl-carrier protein (R10115, EC 2.3.1.179). Catalysed by 3-oxoacyl-[acyl-carrier-protein] synthase II: OXSM (141144501).
- Glutaryl-[acp] methyl ester => 3-Ketopimeloyl-[acp] methyl ester. Glutaryl-[acp] methyl ester + Malonyl-[acyl-carrier protein] <=> 3-Ketopimeloyl-[acp] methyl ester + CO2 + Acyl-carrier protein (R10119, EC 2.3.1.179). Catalysed by 3-oxoacyl-[acyl-carrier-protein] synthase II: OXSM.
- Biotin => Biotinyl-5'-AMP. ATP + Biotin <=> Diphosphate + Biotinyl-5'-AMP (R01074, EC 6.3.4.10, 6.3.4.11, 6.3.4.15, 6.3.4.9). Catalysed by biotin---protein ligase: HLCS (141129271).
- Biotinyl-5'-AMP => Holo-[carboxylase]. Biotinyl-5'-AMP + Apo-[carboxylase] <=> AMP + Holo-[carboxylase] (R05145, EC 6.3.4.10, 6.3.4.11, 6.3.4.15, 6.3.4.9). Catalysed by biotin---protein ligase: HLCS.
- Biocytin => L-Lysine + Biotin. Biocytin + H2O <=> Biotin + L-Lysine (R01077, EC 3.5.1.12). Catalysed by biotinidase: BTD (141144470).
